A KEGG organism pathway
Organism: Minwuia sp. contig_746 (Prokaryotes > Bacteria > Alphaproteobacteria > Minwuia)
Projected from a reference pathway through KEGG orthologs, so not all of it need apply to this organism.
Only part of this genome's gene assignments is listed here.

[Genes]
- ribA (ACMVY4_03505): GTP cyclohydrolase II [K01497; EC 3.5.4.25]
- ACMVY4_00150: acyl-CoA synthetase [K01897; EC 6.2.1.3]
- ACMVY4_01540: AMP-binding protein [K01897; EC 6.2.1.3]
- ACMVY4_03095: AMP-binding protein [K01897; EC 6.2.1.3]
- ACMVY4_15165: AMP-dependent synthetase/ligase [K01897; EC 6.2.1.3]
- ACMVY4_15155: ABC transporter ATP-binding protein [K01995]
- ACMVY4_05215: ABC transporter substrate-binding protein [K01999]
- ACMVY4_10815: transporter substrate-binding domain-containing protein [K01999]
- ACMVY4_21965: ABC transporter substrate-binding protein [K01999]
- ACMVY4_18770: ABC transporter ATP-binding protein [K02031]
- secB (ACMVY4_07870): preprotein translocase subunit SecB [K03071]
- secE (ACMVY4_00705): preprotein translocase subunit SecE [K03073]
- secG (ACMVY4_16020): preprotein translocase subunit SecG [K03075]
- secY (ACMVY4_00540): preprotein translocase subunit SecY [K03076]
- ffh (ACMVY4_18330): signal recognition particle subunit SRP54 [K03106; EC 3.6.5.4]
- ftsY (ACMVY4_18260): fused signal recognition particle receptor [K03110]
- yajC (ACMVY4_21310): preprotein translocase subunit YajC [K03210]
- yidC (ACMVY4_08745): YidC/Oxa1 family membrane protein insertase [K03217]
- hfq (ACMVY4_09985): host factor-I protein [K03666]
- ribD (ACMVY4_20405): diaminohydroxyphosphoribosylaminopyrimidine deaminase / 5-amino-6-(5-phosphoribosylamino)uracil reductase [K11752; EC 3.5.4.26, 1.1.1.193]

This pathway is Quorum sensing - Minwuia sp. contig_746.
KEGG pathway minw02024
Class: Cellular Processes > Cellular community - prokaryotes
